# Carbohydrate metabolism > nucleotide sugar biosynthesis > UDP-D-galacturonic acid biosynthesis > UDP-D-glucuronic acid 4-epimerase

Organism: Punica granatum
Source: MapMan bin assignment (PLAZA 5.0)

Genes assigned to this bin (6):
PGR083G2194, PGR042G1895, PGR042G3509, PGR031G1228, PGR102G1720, PGR004G1977

Identifier: 3.13.4.1
Parent bin: Carbohydrate metabolism > nucleotide sugar biosynthesis > UDP-D-galacturonic acid biosynthesis
